pentose phosphate pathway (non-oxidative branch)

Organism: Kalanchoe fedtschenkoi
Source: KfedtschenkoiCyc enzyme list, placed on PMN pathways by enzyme name (computationally predicted pathway/genome database)

Identifier: NONOXIPENT-PWY
Pathway class: Pentose Phosphate Pathways
Part of: pentose phosphate pathway
Linked pathways: D-ribulose 5-phosphate -> pentose phosphate pathway (oxidative branch) I
Evidence in the reference record: experimental

Summary (from the reference record of this pathway):
General Information: The pentose phosphate pathway is an alternative way of oxidizing glucose. This oxidation is coupled with NADPH synthesis. The pathway has two primary reaction sequences: the pentose phosphate pathway (oxidative branch) I and the pentose phosphate pathway (non-oxidative branch). In the former, β-D-glucose 6-phosphate is oxidized to D-ribulose 5-phosphate; this step is the source of reducing equivalents for biosynthesis reactions in the shape of NADPH. The subsequent non-oxidative portion (the branch represented here) represents a series of transaldolase and transketolase reactions, in which D-ribulose 5-phosphate is converted into β-D-fructofuranose 6-phosphate and D-glyceraldehyde 3-phosphate. As a result this pathway is a source of reducing power and is also important for the conversion of hexoses to pentoses. This pathway is usually understood to be cytosolic. However, it was shown in spinach that the complete set of pentose phosphate pathway enzymes could be found in the chloroplasts of leaf cells, whereas only enzymes covering the first two steps of the pathway could be found in the cytosol [PMID 12228497]. Additional information on the pathway and its enzymatic regulation can be found in.

Steps:
1. D-ribulose 5-phosphate <=> D-xylulose 5-phosphate (EC 5.1.3.1; RIBULP3EPIM-RXN)
   enzyme: ribulose-phosphate 3-epimerase, encoded by Kaladp0040s0444, Kaladp0024s0697
2. D-ribulose 5-phosphate <=> D-ribose 5-phosphate (EC 5.3.1.6; RIB5PISOM-RXN)
   enzyme: ribose-5-phosphate isomerase, encoded by Kaladp0018s0178, Kaladp0442s0020, Kaladp0779s0010, Kaladp0042s0287, Kaladp0054s0057, Kaladp0082s0078, Kaladp0059s0278
3. D-ribose 5-phosphate + D-xylulose 5-phosphate <=> D-sedoheptulose 7-phosphate + D-glyceraldehyde 3-phosphate (EC 2.2.1.1; 1TRANSKETO-RXN)
   enzyme: transketolase, encoded by Kaladp0096s0045, Kaladp0008s0928, Kaladp0008s0565, Kaladp0033s0144
   follows step 1
4. D-sedoheptulose 7-phosphate + D-glyceraldehyde 3-phosphate <=> β-D-fructofuranose 6-phosphate + D-erythrose 4-phosphate (EC 2.2.1.2; TRANSALDOL-RXN)
   enzyme: transaldolase, encoded by Kaladp0101s0124, Kaladp0008s0928, Kaladp0033s0144, Kaladp0048s0243
5. D-erythrose 4-phosphate + D-xylulose 5-phosphate <=> β-D-fructofuranose 6-phosphate + D-glyceraldehyde 3-phosphate (EC 2.2.1.1; 2TRANSKETO-RXN)
   enzyme: transketolase, encoded by Kaladp0096s0045, Kaladp0008s0928, Kaladp0008s0565, Kaladp0033s0144

Genes (15): Kaladp0040s0444, Kaladp0024s0697, Kaladp0018s0178, Kaladp0442s0020, Kaladp0779s0010, Kaladp0042s0287, Kaladp0054s0057, Kaladp0082s0078, Kaladp0059s0278, Kaladp0096s0045, Kaladp0008s0928, Kaladp0008s0565, Kaladp0033s0144, Kaladp0101s0124, Kaladp0048s0243
